Urea cycle in Capsaspora owczarzaki ATCC 30864

Class: Nitrogen metabolism. Proteins placed by automatic annotation (unreviewed entries).

Sub-pathway: L-ornithine and urea from L-arginine
Step 1 of 1: arginase (EC 3.5.3.1). Genes: CAOG_005293 (A0A0D2VTR1), CAOG_005316 (A0A0D2X3Q5)
  L-arginine + H2O = urea + L-ornithine [RHEA:20569]
